A KEGG organism pathway
Organism: Yoonia vestfoldensis (Prokaryotes > Bacteria > Alphaproteobacteria > Yoonia)
The steps and any description are KEGG's general ones. This genome's genes are matched to them by orthology.

Reaction sequence 1 (genes listed for only part of it)
(1) UDP-N-acetyl-alpha-D-glucosamine => UDP-3-O-(3-hydroxytetradecanoyl)-N-acetylglucosamine. (3R)-3-Hydroxytetradecanoyl-[acyl-carrier protein] + UDP-N-acetyl-alpha-D-glucosamine <=> Acyl-carrier protein + UDP-3-O-(3-hydroxytetradecanoyl)-N-acetylglucosamine (R04567, EC 2.3.1.129). Catalysed by UDP-N-acetylglucosamine acyltransferase: lpxA (LOKVESSMR4R_01408).
(2) UDP-3-O-(3-hydroxytetradecanoyl)-N-acetylglucosamine => UDP-3-O-(3-hydroxytetradecanoyl)-D-glucosamine. UDP-3-O-(3-hydroxytetradecanoyl)-N-acetylglucosamine + H2O <=> UDP-3-O-(3-hydroxytetradecanoyl)-D-glucosamine + Acetate (R04587, EC 3.5.1.108). Catalysed by UDP-3-O-[3-hydroxymyristoyl] N-acetylglucosamine deacetylase: lpxC (LOKVESSMR4R_01010).
(3) UDP-3-O-(3-hydroxytetradecanoyl)-D-glucosamine => UDP-2,3-bis(3-hydroxytetradecanoyl)glucosamine. UDP-3-O-(3-hydroxytetradecanoyl)-D-glucosamine + (3R)-3-Hydroxytetradecanoyl-[acyl-carrier protein] <=> UDP-2,3-bis(3-hydroxytetradecanoyl)glucosamine + Acyl-carrier protein (R04550, EC 2.3.1.191). Catalysed by UDP-3-O-[3-hydroxymyristoyl] glucosamine N-acyltransferase: lpxD (LOKVESSMR4R_01385).
(4) UDP-2,3-bis(3-hydroxytetradecanoyl)glucosamine => Lipid X. UDP-2,3-bis(3-hydroxytetradecanoyl)glucosamine + H2O <=> UMP + Lipid X (R04549, EC 3.6.1.54). Catalysed by UDP-2,3-diacylglucosamine hydrolase: LOKVESSMR4R_01409.
(5) UDP-2,3-bis(3-hydroxytetradecanoyl)glucosamine + Lipid X => Lipid A disaccharide. UDP-2,3-bis(3-hydroxytetradecanoyl)glucosamine + Lipid X <=> UDP + Lipid A disaccharide (R04606, EC 2.4.1.182). Catalysed by lipid-A-disaccharide synthase: lpxB (LOKVESSMR4R_01410).
(6) Lipid A disaccharide => 2,3,2'3'-Tetrakis(3-hydroxytetradecanoyl)-D-glucosaminyl-1,6-beta-D-glucosamine 1,4'-bisphosphate. ATP + Lipid A disaccharide <=> ADP + 2,3,2'3'-Tetrakis(3-hydroxytetradecanoyl)-D-glucosaminyl-1,6-beta-D-glucosamine 1,4'-bisphosphate (R04657, EC 2.7.1.130). Catalysed by tetraacyldisaccharide 4'-kinase: lpxK (LOKVESSMR4R_03752).
(7) 2,3,2'3'-Tetrakis(3-hydroxytetradecanoyl)-D-glucosaminyl-1,6-beta-D-glucosamine 1,4'-bisphosphate => 3-Deoxy-D-manno-octulosonyl-lipid IV(A). 2,3,2'3'-Tetrakis(3-hydroxytetradecanoyl)-D-glucosaminyl-1,6-beta-D-glucosamine 1,4'-bisphosphate + CMP-3-deoxy-D-manno-octulosonate <=> 3-Deoxy-D-manno-octulosonyl-lipid IV(A) + CMP (R04658, EC 2.4.99.12). Catalysed by 3-deoxy-D-manno-octulosonic-acid transferase: waaA (LOKVESSMR4R_00714), waaA (LOKVESSMR4R_00715), waaA (LOKVESSMR4R_03753).
(8) 3-Deoxy-D-manno-octulosonyl-lipid IV(A) => KDO2-lipid IVA. 3-Deoxy-D-manno-octulosonyl-lipid IV(A) + CMP-3-deoxy-D-manno-octulosonate <=> KDO2-lipid IVA + CMP (R05074, EC 2.4.99.13). Catalysed by 3-deoxy-D-manno-octulosonic-acid transferase: waaA.
(9) KDO2-lipid IVA => Lauroyl-KDO2-lipid IV(A). Dodecanoyl-[acyl-carrier protein] + KDO2-lipid IVA <=> Lauroyl-KDO2-lipid IV(A) + Acyl-carrier protein (R05146, EC 2.3.1.241). Catalysed by Kdo2-lipid IVA lauroyltransferase/acyltransferase: LOKVESSMR4R_00624.
(10) Lauroyl-KDO2-lipid IV(A) => KDO2-lipid A. Reaction R05075. No gene is listed for this step.

Further reactions
  Octadecanoyl-[acyl-carrier protein] + H. pylori KDO2-lipid IVA <=> Stearoyl-KDO2-lipid IVA + Acyl-carrier protein (R12193, EC 2.3.1.-). Catalysed by Kdo2-lipid IVA lauroyltransferase/acyltransferase: LOKVESSMR4R_00624.
  3-Deoxy-D-manno-octulosonyl-lipid IV(A) + CMP-3-deoxy-D-manno-octulosonate <=> Di[3-deoxy-D-manno-octulosonyl]-lipid IV(A) + CMP (R06285, EC 2.4.99.13). Catalysed by 3-deoxy-D-manno-octulosonic-acid transferase: waaA.

Other genes on the map
  lpxL (LOKVESSMR4R_01741): lipid
  LOKVESSMR4R_01455: lipid

The pathway described above: Lipopolysaccharide biosynthesis - Yoonia vestfoldensis
KEGG pathway lvs00540
Class: Metabolism > Glycan biosynthesis and metabolism

Lipopolysaccharide (LPS) is the major component of the outer membrane of Gram-negative bacteria consisting of three domains: a hydrophobic anchor called lipid A, a non-repeating core oligosaccharide (OS) and a repetitive glycan polymer called O-antigen or O-polysaccharide (O-PS). The enzymes for the biosynthesis of lipid A are well conserved among Gram-negative bacterial species. The core OS connecting lipid A with O-antigen is divided into inner and outer parts. Five core types, K-12 and R1-R4, are identified in Escherichia coli, with the common inner part composed of Kdo (ketodeoxyoctulosonic acid) and Hep (heptose) residues and the outer part made of various sugar residues. O-antigen is the most variable part used for serotyping of pathogenic Escherichia coli, where about 170 types are known. All three domains are involved in toxicity, pathogenicity, antimicrobial resistance and other activities.
